UDP-α-D-xylose biosynthesis

Organism: Brassica oleracea var. capitata
Source: Boleracea_capitataCyc enzyme list, placed on PMN pathways by enzyme name (computationally predicted pathway/genome database)

Reaction steps:
[UDP-α-D-glucuronate biosynthesis (from UDP-glucose)]
1. UDP-α-D-glucose + H2O + 2 NAD+ => UDP-α-D-glucuronate + 2 NADH + 3 H+ (EC 1.1.1.22; UGD-RXN)
   enzyme: UDP-glucose 6-dehydrogenase, encoded by Bol040121, Bol034341, Bol030459, Bol021235, Bol043026
2. UDP-α-D-glucuronate + H+ => UDP-α-D-xylose + CO2 (EC 4.1.1.35; UDP-GLUCURONATE-DECARBOXYLASE-RXN)
   enzyme: UDP-xylose synthase, encoded by Bol045707, Bol023431, Bol045706, Bol008357, Bol008359, Bol033241, Bol014427, Bol025128, Bol006538, Bol026406, Bol029632, Bol020642, Bol025939, Bol029631, Bol036842, Bol041194, Bol015490, Bol013953, Bol010822

Genes (24): Bol040121, Bol034341, Bol030459, Bol021235, Bol043026, Bol045707, Bol023431, Bol045706, Bol008357, Bol008359, Bol033241, Bol014427, Bol025128, Bol006538, Bol026406, Bol029632, Bol020642, Bol025939, Bol029631, Bol036842, Bol041194, Bol015490, Bol013953, Bol010822

Identifier: PWY-4821
Synonyms: UDP-xylose biosynthesis; UDP-D-xylose biosynthesis
Pathway class: UDP-sugar Biosynthesis
Part of: UDP-sugars interconversion
Sub-pathways: UDP-α-D-glucuronate biosynthesis (from UDP-glucose)
Linked pathways: UDP-α-D-glucose -> UDP-α-D-glucose biosynthesis I
Evidence in the reference record: computational

Summary (from the reference record of this pathway):
General Information: UDP-xylose (UDP-Xyl) is a nucleotide sugar involved in the synthesis of diverse plant cell wall hemicellulose (xyloglucan, xylan) and minor plant metabolites. Moreover, UDP-Xyl is required for the synthesis of glycoproteins, animal proteoglycans and fungal polysaccharides (for review see [PMID 12481102]). This Pathway in Plants: In plants, the biosynthesis of UDP-Xyl occurs both in the cytosol and in membrane-bound compartments. The major biosynthesis route occurs through the conversion of UDP-glucose (UDP-Glc). This conversion involves two enzymatic steps: the oxidation of UDP-Glc to UDP-glucuronate (UDP-GlcA) by a UDP-Glc dehydrogenase and the subsequent decarboxylation to UDP-Xyl by a UDP-GlcA decarboxylase. Regulation of these enzymes is important in understanding the partitioning of carbon into hemicellulose away from starch, sucrose and cellulose, which are irreversible processes. Biochemical evidence suggests that the timing of expression of UDP-Glc dehydrogenase and to some extent that of UDP-GlcA decarboxylase may control the flux of carbon into hemicellulose in vascular differentiating tissues. Key Notes on the Enzymes: In plants, two different types of UDP-Glc dehydrogenases have been identified so far: the first type, exemplified by the UDP-Glc dehydrogenase isolated from soybean nodules [PMID 8938413], has a unique catalytic activity towards UDP-Glc (EC 1.1.1.22); the second type exemplified by the mammalian-like tobacco dehydrogenase [PMID 15821883] has dual dehydrogenase activities towards UDP-Glc (EC 1.1.1.22) and ethanol (EC 1.1.1.1). Similarly, biochemical analysis of UDP-glucuronate decarboxylases suggests that this enzyme may come in different forms [PMID 15821883].
